One subsystem of EMBL GEMs Micromonospora cremea DSM 45599, a genome-scale metabolic model of Micromonospora cremea DSM 45599: 112 reactions and 129 genes.
The model file names no subsystems; reactions are grouped by the subsystem or pathway that their identifiers have in BiGG, VMH, KEGG or MetaCyc, so a group may be only a fragment of its pathway.

reaction | equation | compartment | EC | gene rule | PMID
S-Propane-1,2-diol facilitated transport | (S)-Propane-1,2-diol [extracellular space] ⇌ (S)-Propane-1,2-diol [cytosol] | several | - | WP_074308605.1 | -
2hh24dd hydratase | H2O + 2-Hydroxyhepta-2-4-dienedioate → 2,4-Dihydroxyhept-2-enedioate | cytosol | - | WP_074317622.1 | -
2,4-dihydroxyhept-2-ene-1,7-dioic acid aldolase | 2,4-Dihydroxyhept-2-enedioate → Pyruvate + Succinic semialdehyde | cytosol | 4.1.2.52 | - | -
Methylisocitrate lyase | Methylisocitrate ⇌ Pyruvate + Succinate | cytosol | 4.1.3.30 | WP_074311757.1 or WP_074318153.1 | -
3-hydroxycinnamate hydroxylase | 3-hydroxycinnamic acid + H+ + NADH + O2 → 2,3-dihydroxicinnamic acid + H2O + NAD+ | cytosol | 1.14.13.127 | WP_074311602.1 | -
2,3-dihydroxycinnamate 1,2-dioxygenase | 2,3-dihydroxicinnamic acid + O2 → H+ + 2-hydroxy-6-ketononatrienedioate | cytosol | 1.13.11.16 | - | -
2-hydroxy-6-ketononotrienedioate hydrolase | H2O + 2-hydroxy-6-ketononatrienedioate → Fumarate + H+ + 2-Oxopent-4-enoate | cytosol | 3.7.1.14 | WP_074307827.1 or WP_074310818.1 | -
2-oxopent-4-enoate hydratase | H2O + 2-Oxopent-4-enoate → 4-Hydroxy-2-oxopentanoate | cytosol | 4.2.1.80 | WP_074313813.1 or WP_074313819.1 | -
4-hydroxy-2-oxopentanoate aldolase | 4-Hydroxy-2-oxopentanoate → Acetaldehyde + Pyruvate | cytosol | 4.1.3.39 | WP_074313815.1 | -
Aldehyde dehydrogenase (acetaldehyde, NAD) | Acetaldehyde + H2O + NAD+ → Acetate + 2 H+ + NADH | cytosol | 1.2.1.5 | WP_074310119.1 or WP_074316713.1 or WP_074316993.1 or WP_074318136.1 or WP_084757158.1 | -
Aldehyde dehydrogenase (acetaldehyde, NADP) | Acetaldehyde + H2O + NADP+ → Acetate + 2 H+ + NADPH | cytosol | 1.2.1.5 | WP_074316993.1 | -
3-(3-hydroxy-phenyl)propionate hydroxylase | 3-(3-hydroxy-phenyl)propionate + H+ + NADH + O2 → 3-(2,3-Dihydroxyphenyl)propanoate + H2O + NAD+ | cytosol | 1.14.13.127 | WP_074311602.1 | -
2,3-dihydroxypheylpropionate 1,2-dioxygenase | 3-(2,3-Dihydroxyphenyl)propanoate + O2 → H+ + 2-Hydroxy-6-oxonona-2,4-diene-1,9-dioate | cytosol | 1.13.11.16 | - | -
2-hydroxy-6-ketonona-2,4-dienedioic acid hydrolase | H2O + 2-Hydroxy-6-oxonona-2,4-diene-1,9-dioate → H+ + 2-Oxopent-4-enoate + Succinate | cytosol | 3.7.1.14 | WP_074307827.1 or WP_074310818.1 | -
5-dehydro-D-gluconate reductase | 5-Dehydro-D-gluconate + H+ + NADPH ⇌ D-Gluconate + NADP+ | cytosol | 1.1.1.69 | WP_074319190.1 or WP_074319271.1 | -
Gluconokinase | ATP + D-Gluconate → 6-Phospho-D-gluconate + ADP + H+ | cytosol | 2.7.1.12 | WP_074307748.1 or WP_074311485.1 or WP_074319185.1 | -
N-acetylmuramate 6-phosphate hydrolase | N-acetylmuramate 6-phosphate + H2O → N-Acetyl-D-glucosamine 6-phosphate + D-Lactate | cytosol | 4.2.1.126 | WP_084757510.1 | -
N-acetylglucosamine-6-phosphate deacetylase | N-Acetyl-D-glucosamine 6-phosphate + H2O → Acetate + D-Glucosamine 6-phosphate | cytosol | 3.5.1.25 | WP_074314992.1 | -
Glucosamine-6-phosphate deaminase | D-Glucosamine 6-phosphate + H2O → D-Fructose 6-phosphate + Ammonium | cytosol | 3.5.99.6 | WP_074314988.1 | -
Mannose-6-phosphate isomerase | D-Mannose 6-phosphate ⇌ D-Fructose 6-phosphate | cytosol | 5.3.1.8 | WP_074316409.1 or WP_074317024.1 | -
N-acetylmannosamine 6-phosphate epimerase | N-Acetyl-D-mannosamine 6-phosphate ⇌ N-Acetyl-D-glucosamine 6-phosphate | cytosol | 5.1.3.9 | WP_074308957.1 | -
N-Acetylneuraminate lyase | N-Acetylneuraminate → N-Acetyl-D-mannosamine + Pyruvate | cytosol | 4.1.3.3 | - | -
N-acetyl-D-mannosamine kinase | N-Acetyl-D-mannosamine + ATP → N-Acetyl-D-mannosamine 6-phosphate + ADP + H+ | cytosol | 2.7.1.60 | WP_074314489.1 | -
Adenosine hydrolase | Adenosine + H2O → Adenine + D-Ribose | cytosol | 3.2.2.8 | WP_074311499.1 | -
Ribokinase | ATP + D-Ribose → ADP + H+ + Alpha-D-Ribose 5-phosphate | cytosol | 2.7.1.15 | WP_074311081.1 or WP_074319209.1 | -
Alcohol dehydrogenase (methanol) | Methanol + NAD+ ⇌ Formaldehyde + H+ + NADH | cytosol | 1.1.1.244 | - | -
Alcohol dehydrogenase (glycerol) | D-Glyceraldehyde + H+ + NADH ⇌ Glycerol + NAD+ | cytosol | 1.1.1.72 | WP_074318522.1 | -
Glycerol kinase | ATP + Glycerol → ADP + Glycerol 3-phosphate + H+ | cytosol | 2.7.1.30 | WP_074318918.1 | -
Aldehyde dehydrogenase (phenylacetaldehyde, NAD) | H2O + NAD+ + Phenylacetaldehyde ⇌ 2 H+ + NADH + Phenylacetic acid | cytosol | 1.2.1.5 | WP_074308993.1 or WP_074317866.1 or WP_084757158.1 | -
Phenylacetate-CoA ligase | ATP + CoA + Phenylacetic acid → AMP + Phenylacetyl-CoA + Diphosphate | cytosol | 6.2.1.30 | WP_074310418.1 | -
Ring 1,2-phenylacetyl-CoA epoxidase (NADPH) | H+ + NADPH + O2 + Phenylacetyl-CoA → H2O + NADP+ + Ring 1,2-epoxyphenylacetyl-CoA | cytosol | - | - | -
Ring 1,2-epoxyphenylacetyl-CoA isomerase (oxepin-CoA forming) | Ring 1,2-epoxyphenylacetyl-CoA ⇌ 2-oxepin-2(3H)-ylideneacetyl-CoA | cytosol | - | WP_074316480.1 | -
Oxepin-CoA hydrolase/ 3-oxo-5,6-dehydrosuberyl-CoA semialdehyde dehydrogenase (NADP+) | 2-oxepin-2(3H)-ylideneacetyl-CoA + 2 H2O + NADP+ → 3-oxo-5,6-dehydrosuberyl-CoA + 2 H+ + NADPH | cytosol | - | - | -
3-oxo-5,6-dehydrosuberyl-CoA thiolase | 3-oxo-5,6-dehydrosuberyl-CoA + CoA → 2,3-dehydroadipyl-CoA + Acetyl-CoA | cytosol | 2.3.1.223 | WP_074316480.1 and WP_074317857.1 | -
2,3-dehydroadipyl-CoA hydratase | 2,3-dehydroadipyl-CoA + H2O ⇌ (3S)-3-Hydroxyadipyl-CoA | cytosol | 4.2.1.17 | WP_074318089.1 or WP_074318978.1 | -
3-hydroxyadipyl-CoA dehydrogenase (NAD+) | (3S)-3-Hydroxyadipyl-CoA + NAD+ ⇌ H+ + NADH + 3-Oxoadipyl-CoA | cytosol | 1.1.1.35 | - | -
Aldehyde dehydrogenase (propanal, NADP) | H2O + NADP+ + Propanal → 2 H+ + NADPH + Propionate (n-C3:0) | cytosol | - | WP_074316993.1 | -
Acetate-CoA ligase (ADP-forming) | ATP + CoA + Propionate (n-C3:0) → ADP + Phosphate + Propanoyl-CoA | cytosol | 6.2.1.13 | WP_074316939.1 | -
2-methylcitrate synthase | H2O + Oxaloacetate + Propanoyl-CoA → 2-Methylcitrate + CoA + H+ | cytosol | 2.3.3.5 | WP_074317388.1 | -
Phosphate acetyltransferase | Phosphate + Propanoyl-CoA → CoA + Propanoyl phosphate | cytosol | 2.3.1.8 | - | -
Propionate kinase | ADP + Propanoyl phosphate ⇌ ATP + Propionate (n-C3:0) | cytosol | 2.7.2.15 | WP_074314170.1 or WP_074318878.1 | -
Aldehyde dehydrogenase (butanal, NAD) | Butanal + H2O + NAD+ → Butyrate (n-C4:0) + 2 H+ + NADH | cytosol | - | WP_074316713.1 | -
Allantoate amidohydrolase | Allantoate + 2 H+ + 2 H2O → CO2 + 2 Ammonium + (-)-Ureidoglycolate | cytosol | 3.5.3.9 | WP_074317434.1 | -
L-arabinose isomerase | L-Arabinose ⇌ L-Ribulose | cytosol | 5.3.1.4 | WP_074308673.1 or WP_074318289.1 | -
L-ribulokinase (L-ribulose) | ATP + L-Ribulose → ADP + H+ + L-Ribulose 5-phosphate | cytosol | 2.7.1.16 | WP_074308671.1 or WP_074311644.1 | -
L-ribulose-phosphate 4-epimerase | L-Ribulose 5-phosphate ⇌ D-Xylulose 5-phosphate | cytosol | 5.1.3.4 | WP_074311989.1 | -
Arginine deiminase | L-Arginine + H2O → L-Citrulline + Ammonium | cytosol | 3.5.3.6 | WP_074314128.1 or WP_074315443.1 | -
L-ascorbate 6-phosphate lactonase | L-ascorbate-6-phosphate + H2O → 3-keto-L-gulonate-6-phosphate + H+ | cytosol | 3.1.1.- | WP_074318404.1 | -
3-keto-L-gulonate 6-phosphate decarboxylase | 3-keto-L-gulonate-6-phosphate + H+ → CO2 + L-Xylulose 5-phosphate | cytosol | 4.1.1.85 | - | -
L-xylulose 5-phosphate 3-epimerase | L-Xylulose 5-phosphate → L-Ribulose 5-phosphate | cytosol | 5.1.3.22 | WP_074313513.1 | -
6-phospho-beta-glucosidase | H2O + 6pgg c → D-Glucose 6-phosphate + D-Glucose | cytosol | - | WP_074313363.1 | -
Phosphoglucomutase | D-Glucose 1-phosphate ⇌ D-Glucose 6-phosphate | cytosol | 5.4.2.5 | WP_074315284.1 or WP_074318399.1 | -
Alpha,alpha-trehalose-phosphate synthase (UDP-forming) | D-Glucose 6-phosphate + UDPglucose → H+ + Alpha,alpha'-Trehalose 6-phosphate + UDP | cytosol | 2.4.1.15 | WP_074313851.1 | -
Trehalose-phosphatase | H2O + Alpha,alpha'-Trehalose 6-phosphate → Phosphate + Trehalose | cytosol | 3.1.3.12 | WP_074318878.1 or (WP_074316288.1 and WP_074316801.1) | -
Maltose trehalose isomerase | Trehalose ⇌ Maltose | cytosol | 5.4.99.16 | WP_074314110.1 | -
Amylomaltase (maltotriose) | Maltose + Maltotriose → D-Glucose + Maltotetraose | cytosol | 2.4.1.25 | WP_074307736.1 | -
Xylose isomerase | D-Glucose ⇌ D-Fructose | cytosol | 5.3.1.5 | WP_074313959.1 | -
Hexokinase (D-fructose:ATP) | ATP + D-Fructose → ADP + D-Fructose 6-phosphate + H+ | cytosol | 2.7.1.4 | WP_074308959.1 or WP_074311946.1 or WP_074312705.1 or WP_074314122.1 or WP_074319293.1 | -
Amylomaltase (maltotetraose) | Maltose + Maltotetraose → D-Glucose + Maltopentaose | cytosol | 2.4.1.25 | WP_074307736.1 | -
Amylomaltase (maltopentaose) | Maltose + Maltopentaose → D-Glucose + Maltohexaose | cytosol | 2.4.1.25 | WP_074307736.1 | -
Amylomaltase (maltohexaose) | Maltose + Maltohexaose → D-Glucose + Maltoheptaose | cytosol | 2.4.1.25 | WP_074307736.1 | -
Maltodextrin glucosidase (maltoheptaose) | H2O + Maltoheptaose → D-Glucose + Maltohexaose | cytosol | 3.2.1.20 | WP_084757376.1 | -
Maltodextrin glucosidase (maltohexaose) | H2O + Maltohexaose → D-Glucose + Maltopentaose | cytosol | 3.2.1.20 | WP_084757376.1 | -
Maltodextrin glucosidase (maltopentaose) | H2O + Maltopentaose → D-Glucose + Maltotetraose | cytosol | 3.2.1.74 | WP_084757376.1 | -
Maltodextrin glucosidase (maltotetraose) | H2O + Maltotetraose → D-Glucose + Maltotriose | cytosol | - | WP_084757376.1 | -
Maltodextrin glucosidase (maltotriose) | H2O + Maltotriose → D-Glucose + Maltose | cytosol | 3.2.1.20 | WP_084757376.1 | -
3,5-cyclic-nucleotide phosphodiesterase | H2O + Cyclic diguanosine monophosphate → H+ + 5-Phosphoguanylyl(3->5)guanosine | cytosol | - | WP_074309783.1 or WP_074311112.1 or WP_074313142.1 or WP_074314148.1 or WP_074317859.1 or WP_074318159.1 or WP_074319184.1 | -
Cytidine hydrolase | Cytidine + H2O → Cytosine + D-Ribose | cytosol | 3.2.2.8 | WP_074311499.1 | -
D(-)-tartrate dehydratase | D-tartrate → H2O + Oxaloacetate | cytosol | 4.2.1.81 | WP_074315030.1 | -
Formyl-CoA Transferase | Formyl-CoA + Oxalate ⇌ Formate + Oxalyl-CoA | cytosol | 2.8.3.16 | WP_074307821.1 or WP_074312482.1 | -
Fructose-1-phosphate kinase | ATP + D-Fructose 1-phosphate → ADP + D-Fructose 1,6-bisphosphate + H+ | cytosol | 2.7.1.56 | WP_074311700.1 | -
A-galactosidase (melibiose) | H2O + Melibiose → D-Galactose + D-Glucose | cytosol | 3.2.1.22 | WP_084757376.1 | -
Galactokinase | ATP + D-Galactose ⇌ ADP + Alpha-D-Galactose 1-phosphate + H+ | cytosol | 2.7.1.6 | WP_074316648.1 | -
Galactitol-1-phosphate dehydrogenase | Galactitol 1-phosphate + NAD+ ⇌ H+ + NADH + D-Tagatose 6-phosphate | cytosol | 1.1.1.251, 1.1.1. | WP_074312095.1 | -
Phosphofructokinase | ATP + D-Tagatose 6-phosphate → ADP + H+ + D-Tagatose 1,6-biphosphate | cytosol | 2.7.1.56 | WP_074313402.1 or (WP_074317392.1 and WP_074317804.1) | -
Tagatose-bisphosphate aldolase | D-Tagatose 1,6-biphosphate ⇌ Dihydroxyacetone phosphate + Glyceraldehyde 3-phosphate | cytosol | 4.1.2.40 | (WP_074311697.1 and WP_074317804.1) or (WP_074317392.1 and WP_074317804.1) | -
Rhamnulose-1-phosphate aldolase | L-Rhamnulose 1-phosphate ⇌ Dihydroxyacetone phosphate + L-Lactaldehyde | cytosol | 4.1.2.19 | - | -
Lactaldehyde dehydrogenase | H2O + L-Lactaldehyde + NAD+ → 2 H+ + L-Lactate + NADH | cytosol | 1.2.1.22 | WP_074310119.1 or WP_074316713.1 or WP_074316993.1 or WP_074317007.1 or WP_074318136.1 or WP_074318459.1 or WP_074318522.1 | -
Glucuronate isomerase (D-glucuronate) | D-Glucuronate ⇌ D-Fructuronate | cytosol | 5.3.1.12 | WP_074310529.1 | -
Mannonate oxidoreductase | D-Mannonate + NAD+ ⇌ D-Fructuronate + H+ + NADH | cytosol | 1.1.1.57 | WP_074310533.1 | -
Glucuronate isomerase (D-galacturonate) | D-Galacturonate ⇌ D-Tagaturonate | cytosol | 5.3.1.12 | WP_074310529.1 | -
Hydroxypyruvate isomerase | Hydroxypyruvate ⇌ 2-Hydroxy-3-oxopropanoate | cytosol | 5.3.1.22 | WP_074309176.1 | -
Tartronate semialdehyde reductase | 2-Hydroxy-3-oxopropanoate + H+ + NADH ⇌ (R)-Glycerate + NAD+ | cytosol | 1.1.1.60 | WP_074310117.1 or WP_074311201.1 | -
Ketoinositol reductase | Myo-Inositol + NADP+ ⇌ H+ + NADPH + 2-Inosose | cytosol | - | WP_074310527.1 or WP_074313520.1 | -
B-galactosidase | H2O + Lactose → D-Galactose + D-Glucose | periplasm | 3.2.1.23 | WP_084757275.1 | -
Malate decarboxylating oxidoreductase (decarboxylating) | D-Malate + NAD+ → CO2 + NADH + Pyruvate | cytosol | 1.1.1.83 | WP_074311024.1 | -
Methylmalonyl-CoA mutase | Succinyl-CoA → (S)-Methylmalonyl-CoA | cytosol | - | WP_074314021.1 | -
Methylmalonyl-CoA decarboxylase | H+ + (S)-Methylmalonyl-CoA → CO2 + Propanoyl-CoA | cytosol | 4.1.1.9 | - | -
Methylmalonyl-CoA epimerase | (R)-Methylmalonyl-CoA ⇌ (S)-Methylmalonyl-CoA | cytosol | 5.1.99.1 | WP_074313996.1 or WP_074319123.1 | -
Methylmalonyl-CoA mutase | Succinyl-CoA → (R)-Methylmalonyl-CoA | cytosol | 5.4.99.2 | WP_074314021.1 or (WP_074314422.1 and WP_074316726.1) | -
D-mannonate hydrolyase | D-Mannonate → 2-Dehydro-3-deoxy-D-gluconate + H2O | cytosol | 4.2.1.8 | WP_074308529.1 | -
2-dehydro-3-deoxygluconokinase | 2-Dehydro-3-deoxy-D-gluconate + ATP → 2-Dehydro-3-deoxy-D-gluconate 6-phosphate + ADP + H+ | cytosol | 2.7.1.45 | WP_074311481.1 | -
Phosphoglycolate phosphatase | 2-Phosphoglycolate + H2O → Glycolate + Phosphate | cytosol | 3.1.3.18 | WP_074312240.1 or WP_074316212.1 or WP_074316240.1 or WP_074318448.1 | -
Glycolate oxidase | Glycolate + Ubiquinone-8 → Glyoxylate + Ubiquinol-8 | cytosol | - | WP_074314928.1 or (WP_074311445.1 and WP_084757361.1 and WP_084757362.1) | -
Glycolate oxidase | Glycolate + Menaquinone 8 → Glyoxylate + Menaquinol 8 | cytosol | - | WP_074314928.1 or (WP_074311445.1 and WP_084757361.1 and WP_084757362.1) | -
Glycolate oxidase | 2-Demethylmenaquinone 8 + Glycolate → 2-Demethylmenaquinol 8 + Glyoxylate | cytosol | - | WP_074314928.1 or (WP_074311445.1 and WP_084757361.1 and WP_084757362.1) | -
Phosphomannomutase | D-Mannose 1-phosphate ⇌ D-Mannose 6-phosphate | cytosol | 5.4.2.8 | WP_074314526.1 or WP_074316722.1 or WP_074317014.1 | -
Mannose 6-phosphate phosphatase | H2O + D-Mannose 6-phosphate → D-Mannose + Phosphate | cytosol | - | WP_074318638.1 | -
Hexokinase (D-mannose:ATP) | ATP + D-Mannose → ADP + H+ + D-Mannose 6-phosphate | cytosol | 2.7.1.7 | WP_074319293.1 | -
Phosphopentomutase 2 (deoxyribose) | 2-Deoxy-D-ribose 1-phosphate ⇌ 2-Deoxy-D-ribose 5-phosphate | cytosol | 5.4.2.7 | - | -
Deoxyribose-phosphate aldolase | 2-Deoxy-D-ribose 5-phosphate → Acetaldehyde + Glyceraldehyde 3-phosphate | cytosol | 4.1.2.4 | WP_074316715.1 | -
L-rhamnose isomerase | L-Rhamnose ⇌ L-Rhamnulose | cytosol | 5.3.1.14 | WP_074311169.1 | -
Rhamnulokinase | ATP + L-Rhamnulose → ADP + H+ + L-Rhamnulose 1-phosphate | cytosol | 2.7.1.5 | WP_074311163.1 or WP_084757341.1 | -
UDPglucose 4-epimerase | UDPglucose ⇌ UDPgalactose | cytosol | 5.1.3.2 | WP_074310717.1 or WP_074311197.1 or WP_074314058.1 or WP_074314811.1 or WP_074316650.1 or WP_074318634.1 | -
Uridine hydrolase | H2O + Uridine → D-Ribose + Uracil | cytosol | 3.2.2.3 | WP_074311499.1 | -
3-methyl-2-oxopentanoate dehydrogenase (ferredoxin) | (S)-3-Methyl-2-oxopentanoate + CoA + Ferredoxin (oxidized form 4:2) ⇌ CO2 + H+ + 2-Methylbutanoyl-CoA + Ferredoxin (reduced form 4:2) | cytosol | - | - | -
Xylose isomerase | D-Xylose ⇌ D-Xylulose | cytosol | 5.3.1.5 | WP_074313959.1 | -
Xylulokinase | ATP + D-Xylulose → ADP + H+ + D-Xylulose 5-phosphate | cytosol | 2.7.1.17 | WP_074308176.1 or WP_074311644.1 or WP_074313957.1 | -
Gamma-glutamyl-gamma aminobutyric acid dehydrogenase | Gamma-glutamyl-gamma-butyraldehyde + H2O + NADP+ ⇌ Gamma-glutamyl-gamma aminobutyric acid + 2 H+ + NADPH | cytosol | 1.2.1.- | WP_074310119.1 | -
Gamma-glutamyl-gamma-aminobutyric acid hydrolase | Gamma-glutamyl-gamma aminobutyric acid + H2O → 4-Aminobutanoate + L-Glutamate | cytosol | 3.5.1.94 | - | -
Gamma glutamyl putrescine synthase | ATP + L-Glutamate + Putrescine → ADP + Gamma-glutamyl-putrescine + H+ + Phosphate | cytosol | 6.3.1.11 | - | -
Gamma glutamyl putrescine oxidase | Gamma-glutamyl-putrescine + H2O + O2 → Gamma-glutamyl-gamma-butyraldehyde + Hydrogen peroxide + Ammonium | cytosol | - | WP_074316966.1 or WP_074316980.1 | -

Subsystem: Alternate Carbon Metabolism